Pathway: Cysteine and methionine metabolism - Pyrobaculum aerophilum
KEGG pathway pai00270
Organism: Pyrobaculum aerophilum (Prokaryotes > Archaea > Thermoproteota > Pyrobaculum)
Projected from a reference pathway through KEGG orthologs, so not all of it need apply to this organism.
Class: Metabolism > Amino acid metabolism

Methionine biosynthesis, aspartate => homoserine => methionine (module M00017, partly present)
1) L-Aspartate => 4-Phospho-L-aspartate. ATP + L-Aspartate <=> ADP + 4-Phospho-L-aspartate (R00480, EC 2.7.2.4). Catalysed by aspartate kinase: PAE2877.
2) 4-Phospho-L-aspartate => L-Aspartate 4-semialdehyde. L-Aspartate 4-semialdehyde + Orthophosphate + NADP+ <=> 4-Phospho-L-aspartate + NADPH + H+ (R02291, EC 1.2.1.11). Catalysed by aspartate-semialdehyde dehydrogenase: PAE2876.
3) L-Aspartate 4-semialdehyde <=> L-Homoserine. L-Homoserine + NAD+ <=> L-Aspartate 4-semialdehyde + NADH + H+ (R01773, EC 1.1.1.3). Catalysed by homoserine dehydrogenase: PAE2868. Alternatively: L-Homoserine + NADP+ <=> L-Aspartate 4-semialdehyde + NADPH + H+ (R01775, EC 1.1.1.3). Catalysed by homoserine dehydrogenase: PAE2868.
4) L-Homoserine <=> O-Succinyl-L-homoserine. Reaction R01777. No gene is listed for this step.
5) O-Succinyl-L-homoserine => L-Cystathionine. O-Succinyl-L-homoserine + L-Cysteine <=> L-Cystathionine + Succinate (R03260, EC 2.5.1.48). Catalysed by cystathionine gamma-synthase: PAE2420.
6) From the product of step 3: L-Homoserine => O-Phospho-L-homoserine. ATP + L-Homoserine <=> ADP + O-Phospho-L-homoserine (R01771, EC 2.7.1.39). Catalysed by homoserine kinase: PAE0034.
7) O-Phospho-L-homoserine => L-Cystathionine. Reaction R13363. No gene is listed for this step.
8) L-Cystathionine => L-Homocysteine. Reaction R01286. No gene is listed for this step.
9) L-Homocysteine => L-Methionine. 5-Methyltetrahydropteroyltri-L-glutamate + L-Homocysteine <=> Tetrahydropteroyltri-L-glutamate + L-Methionine (R04405, EC 2.1.1.14). Catalysed by 5-methyltetrahydropteroyltriglutamate--homocysteine methyltransferase: PAE3655.

Methionine degradation (module M00035, partly present)
1) L-Methionine => S-Adenosyl-L-methionine. Orthophosphate + Diphosphate + S-Adenosyl-L-methionine <=> ATP + L-Methionine + H2O (R00177, EC 2.5.1.6). Catalysed by S-adenosylmethionine synthetase: PAE0677.
2) S-Adenosyl-L-methionine => S-Adenosyl-L-homocysteine. S-Adenosyl-L-methionine + DNA cytosine <=> S-Adenosyl-L-homocysteine + 5-Methylcytosine in DNA (R04858, EC 2.1.1.37). Catalysed by DNA (cytosine-5)-methyltransferase 1: PAE1659, PAE3201.
3) S-Adenosyl-L-homocysteine => L-Homocysteine. S-Adenosyl-L-homocysteine + H2O <=> Adenosine + L-Homocysteine (R00192, EC 3.13.2.1). Catalysed by adenosylhomocysteinase: PAE3140.
4) L-Serine + L-Homocysteine => L-Cystathionine. Reaction R01290. No gene is listed for this step.

Further reactions
S-Adenosyl-L-methionine => S-Adenosylmethioninamine. S-Adenosyl-L-methionine + H+ <=> S-Adenosylmethioninamine + CO2 (R00178, EC 4.1.1.50). Catalysed by S-adenosylmethionine decarboxylase: PAE1490, PAE1749.
S-Adenosylmethioninamine => 5'-Methylthioadenosine. S-Adenosylmethioninamine + Putrescine <=> 5'-Methylthioadenosine + Spermidine (R01920, EC 2.5.1.16). Catalysed by spermidine synthase: PAE1203.
5'-Methylthioadenosine => S-Methyl-5-thio-D-ribose 1-phosphate. 5'-Methylthioadenosine + Orthophosphate <=> Adenine + S-Methyl-5-thio-D-ribose 1-phosphate (R01402, EC 2.4.2.28). Catalysed by 5'-methylthioadenosine phosphorylase: PAE1476, PAE3338.
S-Methyl-5-thio-D-ribose 1-phosphate <=> S-Methyl-5-thio-D-ribulose 1-phosphate (R04420, EC 5.3.1.23). Catalysed by methylthioribose-1-phosphate isomerase: PAE0741.
O-Acetyl-L-homoserine => L-Homocysteine. O-Acetyl-L-homoserine + Thiosulfate + Thioredoxin + H+ <=> L-Homocysteine + Sulfite + Thioredoxin disulfide + Acetate (R02026). Catalysed by cystathionine gamma-synthase: PAE2420.
O-Acetyl-L-homoserine => L-Cystathionine. O-Acetyl-L-homoserine + L-Cysteine <=> L-Cystathionine + Acetate (R03217, EC 2.5.1.48). Catalysed by cystathionine gamma-synthase: PAE2420.
O-Succinyl-L-homoserine => 2-Oxobutanoate. O-Succinyl-L-homoserine + H2O <=> 2-Oxobutanoate + Succinate + Ammonia (R00999, EC 2.5.1.48). Catalysed by cystathionine gamma-synthase: PAE2420.
2-Oxobutanoate <=> (S)-2-Aminobutanoate. (S)-2-Aminobutanoate + 2-Oxoglutarate <=> 2-Oxobutanoate + L-Glutamate (R10991, EC 2.6.1.42). Catalysed by branched-chain amino acid aminotransferase: PAE3297.
O-Succinyl-L-homoserine => L-Homocysteine. O-Succinyl-L-homoserine + Hydrogen sulfide <=> L-Homocysteine + Succinate (R01288, EC 2.5.1.48). Catalysed by cystathionine gamma-synthase: PAE2420.
3-Sulfino-L-alanine => 3-Sulfinylpyruvate. 3-Sulfino-L-alanine + 2-Oxoglutarate <=> 3-Sulfinylpyruvate + L-Glutamate (R02619, EC 2.6.1.1). Catalysed by aspartate aminotransferase: PAE1964, PAE2251.
Mercaptopyruvate => Pyruvate. Mercaptopyruvate + Thioredoxin <=> Hydrogen sulfide + Pyruvate + Thioredoxin disulfide (R03105, EC 2.8.1.2). Catalysed by thiosulfate/3-mercaptopyruvate sulfurtransferase: PAE2733.
L-Cysteine <=> Mercaptopyruvate. L-Cysteine + 2-Oxoglutarate <=> Mercaptopyruvate + Glutamate (R00896, EC 2.6.1.1). Catalysed by aspartate aminotransferase: PAE1964, PAE2251.
L-Cysteate <=> 3-Sulfopyruvate. L-Cysteate + 2-Oxoglutarate <=> 3-Sulfopyruvate + L-Glutamate (R02433, EC 2.6.1.1). Catalysed by aspartate aminotransferase: PAE1964, PAE2251.
3-Phosphonooxypyruvate <=> 3-Phospho-D-glycerate. 3-Phospho-D-glycerate + NAD+ <=> 3-Phosphonooxypyruvate + NADH + H+ (R01513, EC 1.1.1.95). Catalysed by D-3-phosphoglycerate dehydrogenase / 2-oxoglutarate reductase: PAE3320.
(2R)-3-Sulfolactate <=> 3-Sulfopyruvate. (2R)-3-Sulfolactate + NAD+ <=> 3-Sulfopyruvate + NADH + H+ (R07136, EC 1.1.1.37). Catalysed by malate dehydrogenase: PAE2370.
